Pathway: Phosphatidylinositol signaling system - Amphimedon queenslandica (sponge)
KEGG pathway aqu04070
Organism: Amphimedon queenslandica (sponge) (Eukaryotes > Animals > other Metazoa > Poriferans)
Derived from the reference map by orthology, which does not show that the pathway is active here.
Class: Environmental Information Processing > Signal transduction

Reactions
1D-myo-Inositol 3-phosphate => myo-Inositol. 1D-myo-Inositol 3-phosphate + H2O <=> myo-Inositol + Orthophosphate (R01187, EC 3.1.3.25). Catalysed by myo-inositol-1(or 4)-monophosphatase: 100636643.
myo-Inositol + CDP-diacylglycerol => 1-Phosphatidyl-D-myo-inositol. CDP-diacylglycerol + myo-Inositol <=> CMP + 1-Phosphatidyl-D-myo-inositol (R01802, EC 2.7.8.11). Catalysed by CDP-diacylglycerol--inositol 3-phosphatidyltransferase: 100636019.
1-Phosphatidyl-D-myo-inositol => 1,2-Diacyl-sn-glycerol + Inositol 1-phosphate. 1-Phosphatidyl-D-myo-inositol + H2O <=> Inositol 1-phosphate + 1,2-Diacyl-sn-glycerol (R03332, EC 3.1.4.11). Catalysed by phosphatidylinositol phospholipase C, gamma-1: 100633163; phosphatidylinositol phospholipase C, beta: 100641378.
Inositol 1-phosphate => myo-Inositol. Inositol 1-phosphate + H2O <=> myo-Inositol + Orthophosphate (R01185, EC 3.1.3.25). Catalysed by myo-inositol-1(or 4)-monophosphatase: 100636643.
1,2-Diacyl-sn-glycerol => Phosphatidate. ATP + 1,2-Diacyl-sn-glycerol <=> ADP + Phosphatidate (R02240, EC 2.7.1.107). Catalysed by diacylglycerol kinase (ATP): 100632913, 100633039, 100636230, 100639347, 100642127.
Phosphatidate => CDP-diacylglycerol. CTP + Phosphatidate <=> Diphosphate + CDP-diacylglycerol (R01799, EC 2.7.7.41). Catalysed by phosphatidate cytidylyltransferase: 100635512.
1-Phosphatidyl-D-myo-inositol => 1-Phosphatidyl-1D-myo-inositol 4-phosphate. ATP + 1-Phosphatidyl-D-myo-inositol <=> ADP + 1-Phosphatidyl-1D-myo-inositol 4-phosphate (R03361, EC 2.7.1.67). Catalysed by phosphatidylinositol 4-kinase A: 100633148, 100636334; phosphatidylinositol 4-kinase type 2: 100632822; phosphatidylinositol 4-kinase B: 100636797.
1-Phosphatidyl-1D-myo-inositol 4-phosphate => 1-Phosphatidyl-D-myo-inositol 4,5-bisphosphate. ATP + 1-Phosphatidyl-1D-myo-inositol 4-phosphate <=> ADP + 1-Phosphatidyl-D-myo-inositol 4,5-bisphosphate (R03469, EC 2.7.1.68). Catalysed by 1-phosphatidylinositol-4-phosphate 5-kinase: 109580456.
1-Phosphatidyl-D-myo-inositol 4,5-bisphosphate => D-myo-Inositol 1,4,5-trisphosphate + 1,2-Diacyl-sn-glycerol. 1-Phosphatidyl-D-myo-inositol 4,5-bisphosphate + H2O <=> D-myo-Inositol 1,4,5-trisphosphate + 1,2-Diacyl-sn-glycerol (R03435, EC 3.1.4.11). Catalysed by phosphatidylinositol phospholipase C, gamma-1: 100633163; phosphatidylinositol phospholipase C, beta: 100641378.
D-myo-Inositol 1,4,5-trisphosphate => 1D-myo-Inositol 1,4-bisphosphate. D-myo-Inositol 1,4,5-trisphosphate + H2O <=> 1D-myo-Inositol 1,4-bisphosphate + Orthophosphate (R03394, EC 3.1.3.56). Catalysed by inositol polyphosphate 5-phosphatase INPP5A: 100631474.
1D-myo-Inositol 1,4-bisphosphate => myo-Inositol 4-phosphate. 1D-myo-Inositol 1,3,4-trisphosphate + H2O <=> D-myo-Inositol 3,4-bisphosphate + Orthophosphate (R03427, EC 3.1.3.57). Catalysed by inositol polyphosphate 1-phosphatase: 100633510, 100637942.
myo-Inositol 4-phosphate => myo-Inositol. myo-Inositol 4-phosphate + H2O <=> myo-Inositol + Orthophosphate (R01186, EC 3.1.3.25). Catalysed by myo-inositol-1(or 4)-monophosphatase: 100636643.
D-myo-Inositol 1,4,5-trisphosphate => 1D-myo-Inositol 1,3,4,5-tetrakisphosphate. ATP + D-myo-Inositol 1,4,5-trisphosphate <=> ADP + 1D-myo-Inositol 1,3,4,5-tetrakisphosphate (R03433, EC 2.7.1.127). Catalysed by 1D-myo-inositol-triphosphate 3-kinase: 100634062.
1D-myo-Inositol 1,3,4,5-tetrakisphosphate => 1D-myo-Inositol 1,3,4-trisphosphate. 1D-myo-Inositol 1,3,4,5-tetrakisphosphate + H2O <=> 1D-myo-Inositol 1,3,4-trisphosphate + Orthophosphate (R03430, EC 3.1.3.56). Catalysed by inositol polyphosphate 5-phosphatase INPP5A: 100631474.
1D-myo-Inositol 1,3,4-trisphosphate => D-myo-Inositol 3,4-bisphosphate. 1D-myo-Inositol 1,4-bisphosphate + H2O <=> myo-Inositol 4-phosphate + Orthophosphate (R03393, EC 3.1.3.57). Catalysed by inositol polyphosphate 1-phosphatase: 100633510, 100637942.
1D-myo-Inositol 1,3,4,6-tetrakisphosphate => 1D-myo-Inositol 1,3,4,5,6-pentakisphosphate. ATP + 1D-myo-Inositol 1,3,4,6-tetrakisphosphate <=> ADP + 1D-myo-Inositol 1,3,4,5,6-pentakisphosphate (R03478, EC 2.7.1.140). Catalysed by inositol-polyphosphate multikinase: 100639173, 109580284.
Phytic acid => 1-Diphosinositol pentakisphosphate. ATP + Phytic acid <=> ADP + 1-Diphosinositol pentakisphosphate (R05799, EC 2.7.4.24). Catalysed by inositol-hexakisphosphate/diphosphoinositol-pentakisphosphate 1-kinase: 100635064.
1-Diphosinositol pentakisphosphate => 1D-myo-Inositol 1,5-bis(diphosphate) 2,3,4,6-tetrakisphosphate. ATP + 1-Diphosinositol pentakisphosphate <=> ADP + 1D-myo-Inositol 1,5-bis(diphosphate) 2,3,4,6-tetrakisphosphate (R10548, EC 2.7.4.21). Catalysed by inositol-hexakisphosphate 5-kinase: 100640906, 105314979.
Phytic acid => 5-PP-InsP5. ATP + Phytic acid <=> ADP + 5-PP-InsP5 (R09087, EC 2.7.4.21). Catalysed by inositol-hexakisphosphate 5-kinase: 100640906, 105314979.
5-PP-InsP5 => 1D-myo-Inositol 1,5-bis(diphosphate) 2,3,4,6-tetrakisphosphate. ATP + 5-PP-InsP5 <=> ADP + 1D-myo-Inositol 1,5-bis(diphosphate) 2,3,4,6-tetrakisphosphate (R08964, EC 2.7.4.24). Catalysed by inositol-hexakisphosphate/diphosphoinositol-pentakisphosphate 1-kinase: 100635064.
1D-myo-Inositol 1,3,4,5-tetrakisphosphate => 1D-myo-Inositol 1,3,4,5,6-pentakisphosphate. ATP + 1D-myo-Inositol 1,3,4,5-tetrakisphosphate <=> ADP + 1D-myo-Inositol 1,3,4,5,6-pentakisphosphate (R10953, EC 2.7.1.151). Catalysed by inositol-polyphosphate multikinase: 100639173, 109580284.
D-myo-Inositol 1,4,5-trisphosphate => 1D-myo-Inositol 1,4,5,6-tetrakisphosphate. ATP + D-myo-Inositol 1,4,5-trisphosphate <=> ADP + 1D-myo-Inositol 1,4,5,6-tetrakisphosphate (R05800, EC 2.7.1.151). Catalysed by inositol-polyphosphate multikinase: 100639173, 109580284.
1D-myo-Inositol 1,4,5,6-tetrakisphosphate => 1D-myo-Inositol 1,3,4,5,6-pentakisphosphate. ATP + 1D-myo-Inositol 1,4,5,6-tetrakisphosphate <=> ADP + 1D-myo-Inositol 1,3,4,5,6-pentakisphosphate (R05801, EC 2.7.1.151). Catalysed by inositol-polyphosphate multikinase: 100639173, 109580284.
1-Phosphatidyl-D-myo-inositol 4,5-bisphosphate => 1-Phosphatidyl-1D-myo-inositol 4-phosphate. 1-Phosphatidyl-D-myo-inositol 4,5-bisphosphate + H2O <=> 1-Phosphatidyl-1D-myo-inositol 4-phosphate + Orthophosphate (R04404, EC 3.1.3.36). Catalysed by inositol polyphosphate 5-phosphatase INPP5B/F: 100633482, 100634871, 109586818; inositol polyphosphate 5-phosphatase INPP5E: 100637624; synaptojanin: 100638418.
1-Phosphatidyl-1D-myo-inositol 4-phosphate => 1-Phosphatidyl-1D-myo-inositol 3,4-bisphosphate. ATP + 1-Phosphatidyl-1D-myo-inositol 4-phosphate <=> ADP + 1-Phosphatidyl-1D-myo-inositol 3,4-bisphosphate (R05795, EC 2.7.1.154). Catalysed by phosphatidylinositol-4-phosphate 3-kinase: 100639364; phosphoinositide-3-kinase regulatory subunit alpha/beta/delta: 100631575, 100634356, 100639472.
1-Phosphatidyl-1D-myo-inositol 3-phosphate => 1-Phosphatidyl-D-myo-inositol. 1-Phosphatidyl-1D-myo-inositol 3-phosphate + H2O <=> 1-Phosphatidyl-D-myo-inositol + Orthophosphate (R03363, EC 3.1.3.67). Catalysed by phosphatidylinositol-3,4,5-trisphosphate 3-phosphatase and dual-specificity protein phosphatase PTEN: 100640061.
1-Phosphatidyl-D-myo-inositol => 1-Phosphatidyl-1D-myo-inositol 3-phosphate. ATP + 1-Phosphatidyl-D-myo-inositol <=> ADP + 1-Phosphatidyl-1D-myo-inositol 3-phosphate (R03362, EC 2.7.1.137, 2.7.1.154). Catalysed by phosphatidylinositol 3-kinase: 100636775, 105316485; phosphatidylinositol-4-phosphate 3-kinase: 100639364; phosphoinositide-3-kinase regulatory subunit alpha/beta/delta: 100631575, 100634356, 100639472.
1-Phosphatidyl-1D-myo-inositol 3-phosphate => 1-Phosphatidyl-1D-myo-inositol 3,5-bisphosphate. ATP + 1-Phosphatidyl-1D-myo-inositol 3-phosphate <=> ADP + 1-Phosphatidyl-1D-myo-inositol 3,5-bisphosphate (R05802, EC 2.7.1.150). Catalysed by 1-phosphatidylinositol-3-phosphate 5-kinase: 100642005.
1-Phosphatidyl-1D-myo-inositol 3,5-bisphosphate => 1-Phosphatidyl-1D-myo-inositol 5-phosphate. 1-Phosphatidyl-1D-myo-inositol 3,5-bisphosphate + H2O <=> 1-Phosphatidyl-1D-myo-inositol 5-phosphate + Orthophosphate (R10928, EC 3.1.3.95). Catalysed by myotubularin-related protein 1/2: 100636439, 100638989; myotubularin-related protein 3/4: 100640426; myotubularin-related protein 6/7/8: 100640623; myotubularin-related protein 14: 100641184.
1-Phosphatidyl-1D-myo-inositol 5-phosphate => 1-Phosphatidyl-D-myo-inositol 4,5-bisphosphate. ATP + 1-Phosphatidyl-1D-myo-inositol 5-phosphate <=> ADP + 1-Phosphatidyl-D-myo-inositol 4,5-bisphosphate (R05803, EC 2.7.1.149). Catalysed by 1-phosphatidylinositol-5-phosphate 4-kinase: 100631729.
1-Phosphatidyl-D-myo-inositol 4,5-bisphosphate => Phosphatidylinositol-3,4,5-trisphosphate. ATP + 1-Phosphatidyl-D-myo-inositol 4,5-bisphosphate <=> ADP + Phosphatidylinositol-3,4,5-trisphosphate (R04545, EC 2.7.1.153). Catalysed by phosphatidylinositol-4,5-bisphosphate 3-kinase catalytic subunit alpha/beta/delta: 100640192; phosphoinositide-3-kinase regulatory subunit alpha/beta/delta: 100631575, 100634356, 100639472.
Phosphatidylinositol-3,4,5-trisphosphate => 1-Phosphatidyl-D-myo-inositol 4,5-bisphosphate. Phosphatidylinositol-3,4,5-trisphosphate + H2O <=> 1-Phosphatidyl-D-myo-inositol 4,5-bisphosphate + Orthophosphate (R04513, EC 3.1.3.67). Catalysed by phosphatidylinositol-3,4,5-trisphosphate 3-phosphatase and dual-specificity protein phosphatase PTEN: 100640061.
1-Phosphatidyl-D-myo-inositol 4,5-bisphosphate => 1-Phosphatidyl-1D-myo-inositol 5-phosphate. 1-Phosphatidyl-D-myo-inositol 4,5-bisphosphate + H2O <=> 1-Phosphatidyl-1D-myo-inositol 5-phosphate + Orthophosphate (R08981, EC 3.1.3.78). Catalysed by phosphatidylinositol-4,5-bisphosphate 4-phosphatase: 100632025.
Phosphatidylinositol-3,4,5-trisphosphate => 1-Phosphatidyl-1D-myo-inositol 3,4-bisphosphate. Phosphatidylinositol-3,4,5-trisphosphate + H2O <=> 1-Phosphatidyl-1D-myo-inositol 3,4-bisphosphate + Orthophosphate (R09827, EC 3.1.3.36, 3.1.3.86). Catalysed by inositol polyphosphate 5-phosphatase INPP5B/F: 100633482, 100634871, 109586818; phosphatidylinositol-3,4,5-trisphosphate 5-phosphatase 2: 100641488; inositol polyphosphate 5-phosphatase INPP5E: 100637624; synaptojanin: 100638418.
1-Phosphatidyl-1D-myo-inositol 4-phosphate => 1,2-Diacyl-sn-glycerol + 1D-myo-Inositol 1,4-bisphosphate. 1-Phosphatidyl-1D-myo-inositol 4-phosphate + H2O <=> 1D-myo-Inositol 1,4-bisphosphate + 1,2-Diacyl-sn-glycerol (R10952, EC 3.1.4.11). Catalysed by phosphatidylinositol phospholipase C, gamma-1: 100633163; phosphatidylinositol phospholipase C, beta: 100641378.
1-Phosphatidyl-1D-myo-inositol 4-phosphate => 1-Phosphatidyl-D-myo-inositol. 1-Phosphatidyl-1D-myo-inositol 4-phosphate + H2O <=> 1-Phosphatidyl-D-myo-inositol + Orthophosphate (R11680, EC 3.1.3.-). Catalysed by phosphatidylinositol 4-phosphatase: 109586149; phosphatidylinositol 4-phosphatase: 100634330.
1-Phosphatidyl-D-myo-inositol => 1-Phosphatidyl-1D-myo-inositol 5-phosphate. ATP + 1-Phosphatidyl-D-myo-inositol <=> ADP + 1-Phosphatidyl-1D-myo-inositol 5-phosphate (R10951, EC 2.7.1.150). Catalysed by 1-phosphatidylinositol-3-phosphate 5-kinase: 100642005.

Other genes on the map
100635317: putative inositol monophosphatase 3 isoform X1 [K15759; EC 3.1.3.7]
100639389: calmodulin-like [K02183]
100639515: calmodulin-like [K02183]
100642102: calmodulin-like [K02183]
105312046: calmodulin-like [K02183]
105312588: squidulin-like [K02183]
105315389: caltractin-like [K02183]
105316050: squidulin-like [K02183]
